A KEGG organism pathway
Organism: Etheostoma spectabile (orangethroat darter) (Eukaryotes > Animals > Fishes > other Teleostei)
Projected from a reference pathway through KEGG orthologs, so not all of it need apply to this organism.

[Interactions and regulation (reference wiring, genes placed by orthology)]
* rptor binds mtor.
* mtor binds mlst8.
* The complex of rptor + mtor + mlst8 inhibits the complex of ulk2 + atg13 + atg101 by phosphorylation.
* The complex of rptor + mtor + mlst8 activates igbp1.
* igbp1 activates ppp2cb/ppp2cab/116697222 [PPP2C].
* ppp2cb/ppp2cab/116697222 [PPP2C] inhibits the complex of ulk2 + atg13 + atg101 by dephosphorylation.
* ulk2 activates atg13.
* atg13 binds atg101.
* pik3c3 activates 1-Phosphatidyl-D-myo-inositol by phosphorylation.
* atg10 activates atg12.
* atg5 binds atg12.
* The complex of atg12 + atg5 indirectly activates gabarapb group (gabarapb, zgc:92606, 116693480 [GABARAP], 116693481 [GABARAP]).
* The complex of atg12 + atg5 activates atg3.
* atg3 activates gabarapb group.
* atg4da group (atg4da, atg4b, atg4c, 116702383 [ATG4]) activates gabarapb group.
* atg4da group inhibits the complex of gabarapb group + Phosphatidylethanolamine.
* atg7 activates atg12 and gabarapb group.

[Genes]
* atg2b (116670044): autophagy-related protein 2 homolog B isoform X1 [K17906]
* atg4da (116670140): cysteine protease ATG4D [K08342; EC 3.4.22.-]
* 116670203: autophagy-related protein 9A-like [K17907]
* becn1 (116670731): beclin-1 [K08334]
* mlst8 (116671352): target of rapamycin complex subunit LST8 [K08266]
* wipi1 (116671486): WD repeat domain phosphoinositide-interacting protein 1 isoform X1 [K17908]
* ulk2 (116671892): serine/threonine-protein kinase ULK2 [K08269; EC 2.7.11.1]
* atg3 (116673708): ubiquitin-like-conjugating enzyme ATG3 isoform X1 [K08343]
* atg13 (116673755): autophagy-related protein 13 isoform X1 [K08331]
* pik3r4 (116679466): LOW QUALITY PROTEIN: phosphoinositide 3-kinase regulatory subunit 4 [K08333; EC 2.7.11.1]
* 116679841: autophagy-related protein 9A-like [K17907]
* igbp1 (116685720): immunoglobulin-binding protein 1 [K17606]
* gabarapb (116686377): gamma-aminobutyric acid receptor-associated protein [K08341]
* atg7 (116687423): ubiquitin-like modifier-activating enzyme ATG7 isoform X1 [K08337]
* ppp2cb (116689965): serine/threonine-protein phosphatase 2A catalytic subunit beta isoform [K04382; EC 3.1.3.16]
* zgc:92606 (116691314): gamma-aminobutyric acid receptor-associated protein-like 1 [K08341]
* atg5 (116691436): autophagy protein 5 [K08339]
* atg12 (116691548): ubiquitin-like protein ATG12 [K08336]
* mtor (116692591): LOW QUALITY PROTEIN: serine/threonine-protein kinase mTOR [K07203; EC 2.7.11.1]
* 116693480: gamma-aminobutyric acid receptor-associated protein-like 2 [K08341]
* 116693481: gamma-aminobutyric acid receptor-associated protein-like 2 [K08341]
* atg4b (116695060): cysteine protease ATG4B [K08342; EC 3.4.22.-]
* atg4c (116695872): cysteine protease ATG4C [K08342; EC 3.4.22.-]
* atg2a (116696970): autophagy-related protein 2 homolog A isoform X1 [K17906]
* 116697222: serine/threonine-protein phosphatase 2A catalytic subunit alpha isoform-like [K04382; EC 3.1.3.16]
* atg9b (116699453): LOW QUALITY PROTEIN: autophagy-related protein 9A-like [K17907]
* atg10 (116699664): ubiquitin-like-conjugating enzyme ATG10 [K17888]
* ppp2cab (116700179): serine/threonine-protein phosphatase 2A catalytic subunit alpha isoform [K04382; EC 3.1.3.16]
* atg101 (116700515): autophagy-related protein 101 [K19730]
* 116702383: LOW QUALITY PROTEIN: cysteine protease ATG4D-like [K08342; EC 3.4.22.-]
* rptor (116702523): regulatory-associated protein of mTOR isoform X1 [K07204]
* wipi1 (116702587): LOW QUALITY PROTEIN: WD repeat domain phosphoinositide-interacting protein 1-like [K17908]
* wipi2 (116703502): WD repeat domain phosphoinositide-interacting protein 2 isoform X1 [K17908]
* pik3c3 (116706994): phosphatidylinositol 3-kinase catalytic subunit type 3 isoform X1 [K00914; EC 2.7.1.137]

[Compounds on the reference map, across all species]
Phosphatidylethanolamine; 1-Phosphatidyl-D-myo-inositol; 1-Phosphatidyl-1D-myo-inositol 3-phosphate

This pathway is Autophagy - other - Etheostoma spectabile (orangethroat darter).
KEGG pathway esp04136
Class: Cellular Processes > Transport and catabolism

Autophagy is a degradative pathway for the removal of cytoplasmic materials in eukaryotic cells, and is characterized by the formation of a double-membrane structure called the autophagosome, either in a housekeeping capacity or during stress and senescence. The process of autophagy could be divided into several stages: induction, vesicle nucleation, elongation and closure, and fusion and digestion. Most essential autophagic machineries are conserved throughout eukaryotes (see map04140 for animals and map04138 for fungi). This map is for other eukaryotes including plants and protists, where autophagy related genes (ATGs) play similar roles in the life cycle. However, autophagy has been relatively less studied in lower eukaryotes.
